Carbohydrates and related molecules in Aeromonas salmonicida subsp salmonicida A449
Subsystem of EMBL GEMs Aeromonas salmonicida subsp salmonicida A449, a genome-scale metabolic model of Aeromonas salmonicida subsp salmonicida A449. It holds 7 reactions and 4 genes.
The model file names no subsystems; reactions are grouped by the subsystem or pathway that their identifiers have in BiGG, VMH, KEGG or MetaCyc, so a group may be only a fragment of its pathway.

1. Alpha amylase, EC 3.2.1.1
   Starch => Dextrin  (extracellular space)
   Genes: WP_085941431.1

2. Beta glucosidase  cellobiose, EC 3.2.1.21, 3.2.1.74
   H2O + Cellobiose => 2 D-Glucose  (extracellular space)
   Genes: WP_073531769.1

3. Beta glucosidase  methyl alpha D glucoside, EC 3.2.1.21
   H2O + Alpha Methyl D glucoside => D-Glucose + Methanol  (extracellular space)
   Genes: WP_073531769.1

4. Beta glucosidase, EC 3.2.1.21
   H2O + Beta Methylglucoside => D-Glucose + Methanol  (extracellular space)
   Genes: WP_073531769.1

5. FORAMD, EC 3.5.1.49
   H2O + Formamide => Formate + Ammonium  (cytosol)
   Genes: WP_011899096.1

6. Inositol catabolic reactions  lumped
   ATP + 2-Inosose => ADP + Dihydroxyacetone phosphate + 2 H+ + Malonate semialdehyde  (cytosol)

7. Maltodextrin glucosidase  dextrin
   2 H2O + Dextrin => 2 D-Glucose  (cytosol)
   Genes: WP_005317067.1